Amino sugar and nucleotide sugar metabolism in unclassified Alistipes (metagenomic species pangenome msp_0439)
Subsystem of Gut microbiome atlas model msp_0439, a genome-scale metabolic model of unclassified Alistipes (metagenomic species pangenome msp_0439). It holds 23 reactions.
The model file names no subsystems; reactions are grouped by the subsystem or pathway that their identifiers have in BiGG, VMH, KEGG or MetaCyc, so a group may be only a fragment of its pathway.

1. Hexosaminidase, EC 3.2.1.52
   H2O + Chitobiose -> 2 N-Acetyl-D-glucosamine  (cytosol)

2. N-Acyl-D-glucosamine 2-epimerase, EC 5.1.3.8
   N-Acetyl-D-glucosamine <-> N-Acetyl-D-mannosamine  (cytosol)

3. N-Acetylneuraminate pyruvate-lyase, EC 4.1.3.3
   Neu5Ac <-> Pyruvate + N-Acetyl-D-mannosamine  (cytosol)

4. Protein-N(pai)-phosphohistidine:sugar N(pai)-phosphotransferase, EC 2.7.1.69
   H+ + N-Acetyl-D-glucosamine + Protein N-pros-phosphohistidine -> N-Acetyl-D-glucosamine 6-phosphate + Protein histidine  (cytosol)

5. N-Acetyl-D-glucosamine-6-phosphate amidohydrolase, EC 3.5.1.25
   H2O + N-Acetyl-D-glucosamine 6-phosphate -> Acetate + D-Glucosamine phosphate  (cytosol)

6. D-Glucosamine-6-phosphate ketol-isomerase(deaminating), EC 3.5.99.6
   H2O + D-Glucosamine phosphate <-> NH3 + D-fructose-6-phosphate  (cytosol)

7. D-Glucosamine 1-phosphate 1,6-phosphomutase, EC 5.4.2.10, 5.4.2.2
   D-Glucosamine1-phosphate <-> D-Glucosamine phosphate  (cytosol)

8. UDP-N-acetyl-D-glucosamine 4-epimerase, EC 5.1.3.7
   UDP-N-acetylglucosamine <-> UDP-N-acetyl-D-galactosamine  (cytosol)

9. rxn04703, EC 1.1.1.-
   H2O + 2 NAD + UDP-N-acetyl-D-galactosamine -> 2 NADH + 3 H+ + UDP-N-acetyl-D-galactosaminuronic acid  (cytosol)

10. UDP-N-acetyl-D-glucosamine 2-epimerase, EC 5.1.3.14
   UDP-N-acetylglucosamine <-> UDP-N-acetyl-D-mannosamine  (cytosol)

11. rxn01953, EC 3.1.4.-, 5.1.3.14
   H2O + UDP-N-acetyl-D-mannosamine -> UDP + N-Acetyl-D-mannosamine  (cytosol)

12. UDP-N-acetyl-D-mannosamine:NAD+ 1-oxidoreductase, EC 1.1.1.-
   H2O + 2 NAD + UDP-N-acetyl-D-mannosamine -> 2 NADH + 3 H+ + UDP-N-acetyl-D-mannosaminouronate  (cytosol)

13. Phosphoenolpyruvate:UDP-N-acetyl-D-glucosamine, EC 2.5.1.7
   UDP-N-acetylglucosamine + Phosphoenolpyruvate <-> Phosphate + H+ + UDP-N-acetylglucosamine enolpyruvate  (cytosol)

14. UDP-N-acetylmuramate:NADP+ oxidoreductase, EC 1.1.1.158
   NADH + H+ + UDP-N-acetylglucosamine enolpyruvate -> NAD + UDP-MurNAc  (cytosol)

15. UDP-N-acetylmuramate:NADP+ oxidoreductase, EC 1.1.1.158
   NADPH + H+ + UDP-N-acetylglucosamine enolpyruvate -> NADP + UDP-MurNAc  (cytosol)

16. CTP:N-acylneuraminate cytidylyltransferase, EC 2.7.7.43
   CTP + Neu5Ac -> PPi + CMP-N-acetylneuraminate  (cytosol)

17. ATP:D-glucosamine phosphotransferase, EC 2.7.1.1, 2.7.1.8
   ATP + GLUM -> ADP + D-Glucosamine phosphate  (cytosol)

18. CTP:N-acylneuraminate cytidylyltransferase, EC 2.7.7.43
   CTP + NeuNGc -> PPi + CMP-NeuNGc  (cytosol)

19. UDP-2-acetamido-4-amino-2,4,6-trideoxyglucose:2-oxoglutarate, EC 2.6.1.34
   2-Oxoglutarate + UDP-2-acetamido-4-amino-2,4,6-trideoxyglucose -> L-Glutamate + UDP-2-acetamido-4-dehydro-2,6-dideoxyglucose  (cytosol)

20. Acetyl-CoA:D-glucosamine-1-phosphate N-acetyltransferase, EC 2.3.1.157, 2.3.1.4
   Acetyl-CoA + D-Glucosamine1-phosphate -> CoA + H+ + N-Acetyl-D-glucosamine1-phosphate  (cytosol)

21. rxn07474, EC 2.6.1.-
   2-Oxoglutarate + UDP-L-Ara4N -> L-Glutamate + UDP-L-Ara4O  (cytosol)

22. rxn07476, EC 2.7.8.-
   Undecaprenylphosphate + UDP-L-Ara4FN <-> UDP + Undecaprenyl phosphate alpha-L-Ara4FN  (cytosol)

23. N-acetylmuramate 6-phosphate hydrolase, EC 4.2.1.126
   H2O + MurNAc 6-phosphate -> D-Lactate + N-Acetyl-D-glucosamine 6-phosphate  (cytosol)